Protoheme biosynthesis in Luteibacter yeojuensis

Class: Porphyrin-containing compound metabolism. Proteins placed by automatic annotation (unreviewed entries).

Sub-pathway: protoheme from protoporphyrin-IX
Step 1 of 1: protoporphyrin ferrochelatase (EC 4.98.1.1); coproporphyrin ferrochelatase (EC 4.99.1.9). Genes: hemH (VI08_04480, A0A0F3KYM7), hemH (HBF32_18525, A0A7X5QY25)
  heme b + 2 H(+) = protoporphyrin IX + Fe(2+) [RHEA:22584]
  Fe-coproporphyrin III + 2 H(+) = coproporphyrin III + Fe(2+) [RHEA:49572]

Not placed at a step:
Other members. Genes: VI08_00810 (A0A0F3L1M8), HBF32_11410 (A0A7X5TR18)
